L-lysine biosynthesis via DAP pathway in Arthrobacter pityocampae

Class: Amino-acid biosynthesis. Proteins placed by automatic annotation (unreviewed entries).

Sub-pathway: (S)-tetrahydrodipicolinate from L-aspartate
Step 1 of 4: aspartate kinase (EC 2.7.2.4). Genes: C4K88_14680 (A0A2S5IUJ0), C4K88_05145 (A0A2S5IZW0)
  L-aspartate + ATP = 4-phospho-L-aspartate + ADP [RHEA:23776]
Step 2 of 4: aspartate-semialdehyde dehydrogenase (EC 1.2.1.11). Genes: asd (C4K88_09510, A0A2S5IWM7)
  L-aspartate 4-semialdehyde + phosphate + NADP(+) = 4-phospho-L-aspartate + NADPH + H(+) [RHEA:24284]
Step 3 of 4: 4-hydroxy-tetrahydrodipicolinate synthase (EC 4.3.3.7). Genes: dapA (C4K88_06790, A0A2S5IXS7)
  L-aspartate 4-semialdehyde + pyruvate = (2S,4S)-4-hydroxy-2,3,4,5-tetrahydrodipicolinate + H2O + H(+) [RHEA:34171]
Step 4 of 4: 4-hydroxy-tetrahydrodipicolinate reductase (EC 1.17.1.8). Genes: dapB (C4K88_06805, A0A2S5IXY1)
  (S)-2,3,4,5-tetrahydrodipicolinate + NAD(+) + H2O = (2S,4S)-4-hydroxy-2,3,4,5-tetrahydrodipicolinate + NADH + H(+) [RHEA:35323]
  (S)-2,3,4,5-tetrahydrodipicolinate + NADP(+) + H2O = (2S,4S)-4-hydroxy-2,3,4,5-tetrahydrodipicolinate + NADPH + H(+) [RHEA:35331]

Sub-pathway: LL-2,6-diaminopimelate from (S)-tetrahydrodipicolinate (succinylase route)
Step 1 of 3: 2,3,4,5-tetrahydropyridine-2,6-dicarboxylate N-succinyltransferase (EC 2.3.1.117). Genes: dapD (C4K88_03160, A0A2S5J219)
  (S)-2,3,4,5-tetrahydrodipicolinate + succinyl-CoA + H2O = (S)-2-succinylamino-6-oxoheptanedioate + CoA [RHEA:17325]

Sub-pathway: DL-2,6-diaminopimelate from LL-2,6-diaminopimelate
Step 1 of 1: diaminopimelate epimerase (EC 5.1.1.7). Genes: dapF (C4K88_06730, A0A2S5IXX5)
  (2S,6S)-2,6-diaminopimelate = meso-2,6-diaminopimelate [RHEA:15393]

Sub-pathway: L-lysine from DL-2,6-diaminopimelate
Step 1 of 1: diaminopimelate decarboxylase (EC 4.1.1.20). Genes: lysA (C4K88_02125, A0A2S5J1J7)
  meso-2,6-diaminopimelate + H(+) = L-lysine + CO2 [RHEA:15101]
